2763644.3 (emmamglass/ProbioticsAndWomensHealth): Glycolysis / Gluconeogenesis
Organism: Zhenpiania hominis
24 reactions and 37 genes.
The model file names no subsystems; reactions are grouped by the subsystem or pathway that their identifiers have in BiGG, VMH, KEGG or MetaCyc, so a group may be only a fragment of its pathway.
Identifiers like amij:EQM06_01375 are KEGG genes, often of other species, which seem to stand in for this genome's matching genes.

reaction | equation | compartment | EC | gene rule | PMID
2-Phospho-D-glycerate 2,3-phosphomutase | 3-Phosphoglycerate <=> 2-Phospho-D-glycerate | cytosol | 5.4.2.1, 5.4.2.11, 5.4.2.12 | amij:EQM06_01375 or amij:EQM06_04095 | -
14-3-2-protein | 2-Phospho-D-glycerate <=> H2O + Phosphoenolpyruvate | cytosol | 4.2.1.11 | amic:Ami3637_12700 | -
Gtp:Oxaloacetate Carboxy-Lyase (Adding Gtp;Phosphoenolpyruvate-Forming) | Oxaloacetate + GTP <=> CO2 + GDP + Phosphoenolpyruvate | cytosol | 4.1.1.32 | tbm:BK010_04020 | -
ATP:pyruvate 2-O-phosphotransferase | ADP + Phosphoenolpyruvate + H+ <=> ATP + Pyruvate | cytosol | 2.7.1.40 | euu:ADJ67_05370 | -
pyruvate dehydrogenase E1 component alpha subunit | Pyruvate + TPP + H+ => 2-Hydroxyethyl-ThPP + CO2 | cytosol | 1.2.4.1, 2.2.1.6, 4.1.1.1 | acti:UA75_12010 or cpat:CLPA_c06280 or lwd:JCM16777_0427 or amic:Ami3637_06990 or amij:EQM06_00395 | -
2-(alpha-Hydroxyethyl)thiamine diphosphate:lipoamide | Lipoamide + 2-Hydroxyethyl-ThPP <=> TPP + S-Acetyldihydrolipoamide | cytosol | 1.2.4.1 | acti:UA75_12010 or lwd:JCM16777_0427 | -
DIHYDLIPACETRANS-RXN | Dihydrolipoamide + Acetyl-CoA <=> CoA + S-Acetyldihydrolipoamide | cytosol | 2.3.1.12 | fpla:A4U99_13655 | -
pyruvate synthase | CoA + Pyruvate + 2 Oxidizedferredoxin <=> CO2 + Acetyl-CoA + H+ + 2 Reducedferredoxin | cytosol | 1.2.7.-, 1.2.7.1 | amic:Ami3637_14290 or abut:Ami103574_10495 or amic:Ami3637_14275 or amic:Ami3637_14285 or amic:Ami3637_10920 | -
(S)-Lactate:NAD+ oxidoreductase | NAD + L-Lactate <=> NADH + Pyruvate + H+ | cytosol | 1.1.1.27 | trm:JO41_06430 | -
ATP:alpha-D-glucose 6-phosphotransferase | ALPHA-D-GLUCOSE + ATP <=> 6-O-phosphonato-alpha-D-glucopyranose + ADP + H+ | cytosol | 2.7.1.1, 2.7.1.2 | rgu:A4W93_04245 or cap:CLDAP_04910 | -
RXN-6182 | 6-O-phosphonato-alpha-D-glucopyranose <=> 6-O-phosphonato-beta-D-fructofuranose | cytosol | 5.3.1.9 | amij:EQM06_01085 | -
D-fructose 1,6-diphosphatase | 1,6-di-O-phosphonato-beta-D-fructofuranose + H2O <=> Phosphate + 6-O-phosphonato-beta-D-fructofuranose | cytosol | 3.1.3.11 | amij:EQM06_02385 | -
6-phosphofructokinase | ATP + 6-O-phosphonato-beta-D-fructofuranose <=> ADP + H+ + 1,6-di-O-phosphonato-beta-D-fructofuranose | cytosol | 2.7.1.11 | abut:Ami103574_12315 | -
1,6-Diphosphofructose aldolase | 1,6-di-O-phosphonato-beta-D-fructofuranose <=> Glycerone-phosphate + Glyceraldehyde3-phosphate | cytosol | 4.1.2.13 | amic:Ami3637_10985 | -
Triosephosphate Isomerase | Glyceraldehyde3-phosphate <=> Glycerone-phosphate | cytosol | 5.3.1.1 | euu:ADJ67_04110 | -
3-phosphoglyceraldehyde dehydrogenase | NAD + Phosphate + Glyceraldehyde3-phosphate <=> 1,3-Bisphospho-D-glycerate + NADH + H+ | cytosol | 1.2.1.12, 1.2.1.59 | amic:Ami3637_12685 or ppd:Ppro_1714 | -
3-PGK | ATP + 3-Phosphoglycerate <=> ADP + 1,3-Bisphospho-D-glycerate | cytosol | 2.7.2.3 | amij:EQM06_08305 or dsd:GD606_04755 | -
Glucokinase | beta-D-Glucose + ATP <=> beta-D-Glucose 6-phosphate + ADP + H+ | cytosol | 2.7.1.1, 2.7.1.2 | rgu:A4W93_04245 or cap:CLDAP_04910 | -
Glucose-6-Phosphate Isomerase | D-glucose-6-phosphate <=> beta-D-Glucose 6-phosphate | cytosol | 5.1.3.15, 5.3.1.9 | splb:SFPGR_17730 or amij:EQM06_01085 | -
Glucose-6-Phosphate Isomerase | beta-D-Glucose 6-phosphate <=> D-fructose-6-phosphate | cytosol | 5.3.1.9 | amij:EQM06_01085 | -
ALCOHOL-DEHYDROG-RXN | Ethanol + NAD <=> NADH + H+ + Acetaldehyde | cytosol | 1.1.1.1, 1.1.1.71 | mmw:Mmwyl1_2290 or amo:Anamo_1314 or mas:Mahau_2786 or bfr:BF1290 or dsa:Desal_0467 | -
Phosphoglucomutase | Glucose-1-phosphate <=> D-glucose-6-phosphate | cytosol | 5.4.2.2, 5.4.2.5 | salx:SALLE_v1c03860 or sgy:Sgly_2218 | -
Enzyme N6-(Dihydrolipoyl)Lysine:Nad+ Oxidoreductase; Dihydrolipoyl Dehydrogenase | NAD + Dihydrolipoamide-E <=> Enzyme N6-(lipoyl)lysine + NADH + H+ | cytosol | 1.8.1.4 | fpla:A4U99_06850 | -
Itp:Oxaloacetate Carboxy-Lyase (Adding Itp; Phosphoenolpyruvate-Forming) | Oxaloacetate + ITP => CO2 + Phosphoenolpyruvate + IDP | cytosol | 4.1.1.32 | tbm:BK010_04020 | -